L-proline biosynthesis in Natranaerovirga pectinivora

Class: Amino-acid biosynthesis. Proteins placed by automatic annotation (unreviewed entries).

Sub-pathway: L-glutamate 5-semialdehyde from L-glutamate
Step 1 of 2: glutamate 5-kinase (EC 2.7.2.11). Genes: proB (EDC18_101364, A0A4R3MS71)
  L-glutamate + ATP = L-glutamyl 5-phosphate + ADP [RHEA:14877]
Step 2 of 2: glutamate-5-semialdehyde dehydrogenase (EC 1.2.1.41). Genes: proA (EDC18_101369, A0A4R3MRD3)
  L-glutamate 5-semialdehyde + phosphate + NADP(+) = L-glutamyl 5-phosphate + NADPH + H(+) [RHEA:19541]

Sub-pathway: L-proline from L-glutamate 5-semialdehyde
Step 1 of 1: pyrroline-5-carboxylate reductase (EC 1.5.1.2). Genes: proC (EDC18_104175, A0A4R3MMF3)
  L-proline + NADP(+) = (S)-1-pyrroline-5-carboxylate + NADPH + 2 H(+) [RHEA:14109]
  L-proline + NAD(+) = (S)-1-pyrroline-5-carboxylate + NADH + 2 H(+) [RHEA:14105]
